Vancomycin resistance - Bacteroides stercoris
KEGG pathway bste01502
Organism: Bacteroides stercoris (Prokaryotes > Bacteria > Bacteroidota > Bacteroides)
Projected from a reference pathway through KEGG orthologs, so not all of it need apply to this organism.
Class: Human Diseases > Drug resistance: antimicrobial

## Genes
* K6V31_12035: D-alanine--D-alanine ligase [K01921; EC 6.3.2.4]
* K6V31_08055: bifunctional UDP-N-acetylmuramoyl-tripeptide:D-alanyl-D-alanine ligase/alanine racemase [K01798; EC 5.1.1.1, 6.3.2.10]
* K6V31_11920: UDP-N-acetylmuramoyl-tripeptide--D-alanyl-D-alanine ligase [K01929; EC 6.3.2.10]
* mraY (K6V31_11585): phospho-N-acetylmuramoyl-pentapeptide-transferase [K01000; EC 2.7.8.13]
* murG (K6V31_11570): undecaprenyldiphospho-muramoylpentapeptide beta-N-acetylglucosaminyltransferase [K02563; EC 2.4.1.227]
